A KEGG organism pathway
Organism: Halolamina sp. CBA1230 (Prokaryotes > Archaea > Methanobacteriota > Halolamina)
Derived from the reference map by orthology, which does not show that the pathway is active here.
Only part of this genome's gene assignments is listed here.

Reaction sequence 1
Step 1: Pyruvate + Thiamin diphosphate => 2-(alpha-Hydroxyethyl)thiamine diphosphate. Pyruvate + Thiamin diphosphate <=> 2-(alpha-Hydroxyethyl)thiamine diphosphate + CO2 (R00014, EC 1.2.4.1). Catalysed by pyruvate dehydrogenase E1 component subunit alpha: pdhA (B4589_009350); pyruvate dehydrogenase E1 component subunit beta: B4589_009345.
Step 2: 2-(alpha-Hydroxyethyl)thiamine diphosphate + Enzyme N6-(lipoyl)lysine <=> [Dihydrolipoyllysine-residue acetyltransferase] S-acetyldihydrolipoyllysine + Thiamin diphosphate (R03270, EC 1.2.4.1). Catalysed by pyruvate dehydrogenase E1 component subunit alpha: pdhA; pyruvate dehydrogenase E1 component subunit beta: B4589_009345.
Step 3: [Dihydrolipoyllysine-residue acetyltransferase] S-acetyldihydrolipoyllysine => Acetyl-CoA + Enzyme N6-(dihydrolipoyl)lysine. Acetyl-CoA + Enzyme N6-(dihydrolipoyl)lysine <=> CoA + [Dihydrolipoyllysine-residue acetyltransferase] S-acetyldihydrolipoyllysine (R02569, EC 2.3.1.12). Catalysed by pyruvate dehydrogenase E2 component (dihydrolipoyllysine-residue acetyltransferase): B4589_009340.
- Alternative to steps 1-3: Pyruvate => Acetyl-CoA. Pyruvate + CoA + NAD+ <=> Acetyl-CoA + CO2 + NADH + H+ (R00209, EC 1.2.1.104). Catalysed by pyruvate dehydrogenase E1 component subunit alpha: pdhA; pyruvate dehydrogenase E1 component subunit beta: B4589_009345; dihydrolipoyl dehydrogenase: lpdA (B4589_009335); pyruvate dehydrogenase E2 component (dihydrolipoyllysine-residue acetyltransferase): B4589_009340. Alternatively: 2 Reduced ferredoxin + Acetyl-CoA + CO2 + 2 H+ <=> 2 Oxidized ferredoxin + Pyruvate + CoA (R01196, EC 1.2.7.1). Catalysed by pyruvate ferredoxin oxidoreductase alpha subunit: B4589_001355; pyruvate ferredoxin oxidoreductase beta subunit: B4589_001360.
Step 4: Enzyme N6-(dihydrolipoyl)lysine <=> Enzyme N6-(lipoyl)lysine. Enzyme N6-(dihydrolipoyl)lysine + NAD+ <=> Enzyme N6-(lipoyl)lysine + NADH + H+ (R07618, EC 1.8.1.4). Catalysed by dihydrolipoyl dehydrogenase: lpdA.

Reaction sequence 2 (genes listed for only part of it)
Step 1: Glycine + Lipoylprotein <=> [Protein]-S8-aminomethyldihydrolipoyllysine + CO2 (R03425, EC 1.4.4.2). Catalysed by glycine cleavage system P protein (glycine dehydrogenase) subunit 1: gcvPA (B4589_011605); glycine cleavage system P protein (glycine dehydrogenase) subunit 2: gcvPB (B4589_011610).
Step 2: [Protein]-S8-aminomethyldihydrolipoyllysine + Tetrahydrofolate <=> Dihydrolipoylprotein + 5,10-Methylenetetrahydrofolate + Ammonia. Reaction R04125.
Step 3: Dihydrolipoylprotein <=> Lipoylprotein. Dihydrolipoylprotein + NAD+ <=> Lipoylprotein + NADH + H+ (R03815, EC 1.8.1.4). Catalysed by dihydrolipoyl dehydrogenase: lpdA.
Step 4: From the substrate of step 2: Glycine + Tetrahydrofolate => Ammonia + 5,10-Methylenetetrahydrofolate. Glycine + Tetrahydrofolate + NAD+ <=> 5,10-Methylenetetrahydrofolate + Ammonia + CO2 + NADH + H+ (R01221, EC 1.4.1.27). Catalysed by glycine cleavage system P protein (glycine dehydrogenase) subunit 1: gcvPA; glycine cleavage system P protein (glycine dehydrogenase) subunit 2: gcvPB; dihydrolipoyl dehydrogenase: lpdA; glycine cleavage system H protein: gcvH (B4589_011580).

Reaction sequence 3 (genes listed for only part of it)
Step 1: Octanoyl-[acp] => [Lipoyl-carrier protein E2]-N6-octanoyl-L-lysine. Reaction R12427.
Step 2: [Lipoyl-carrier protein E2]-N6-octanoyl-L-lysine => Enzyme N6-(dihydrolipoyl)lysine. [Lipoyl-carrier protein E2]-N6-octanoyl-L-lysine + [Fe-S] cluster scaffold protein carrying a [4Fe-4S]2+ cluster + 2 S-Adenosyl-L-methionine + 2 Reduced [2Fe-2S] ferredoxin + 8 H+ <=> Enzyme N6-(dihydrolipoyl)lysine + [Fe-S] cluster scaffold protein + 2 Hydrogen sulfide + 4 Fe2+ + 2 L-Methionine + 2 5'-Deoxyadenosine + 2 Oxidized [2Fe-2S] ferredoxin (R12423, EC 2.8.1.8). Catalysed by lipoyl synthase: lipA (B4589_009355).
Step 3: From the substrate of step 1: Octanoyl-[acp] => [Glycine cleavage system H]-N6-octanoyl-L-lysine. Reaction R12428.
Step 4: [Glycine cleavage system H]-N6-octanoyl-L-lysine => Dihydrolipoylprotein. [Glycine cleavage system H]-N6-octanoyl-L-lysine + [Fe-S] cluster scaffold protein carrying a [4Fe-4S]2+ cluster + 2 S-Adenosyl-L-methionine + 2 Reduced [2Fe-2S] ferredoxin + 8 H+ <=> Dihydrolipoylprotein + [Fe-S] cluster scaffold protein + 2 Hydrogen sulfide + 4 Fe2+ + 2 L-Methionine + 2 5'-Deoxyadenosine + 2 Oxidized [2Fe-2S] ferredoxin (R12424, EC 2.8.1.8). Catalysed by lipoyl synthase: lipA.

Further reactions
- (R)-Lipoate => Lipoyl-AMP. ATP + (R)-Lipoate <=> Diphosphate + Lipoyl-AMP (R07770, EC 6.3.1.20). Catalysed by lipoate---protein ligase: B4589_010415.
- Octanoic acid => [Lipoyl-carrier protein E2]-N6-octanoyl-L-lysine. ATP + Octanoic acid + Lipoyl-carrier protein E2 <=> [Lipoyl-carrier protein E2]-N6-octanoyl-L-lysine + AMP + Diphosphate (R12429, EC 6.3.1.20). Catalysed by lipoate---protein ligase: B4589_010415.
- (R)-Lipoate => Lipoylprotein. ATP + (R)-Lipoate + Glycine cleavage system H <=> Lipoylprotein + AMP + Diphosphate (R12433, EC 6.3.1.20). Catalysed by lipoate---protein ligase: B4589_010415.
- Dihydrolipoate => Dihydrolipoyl-AMP. ATP + Dihydrolipoate <=> Dihydrolipoyl-AMP + Diphosphate (R12434). Catalysed by lipoate---protein ligase: B4589_010415.
- (R)-Lipoate => Enzyme N6-(lipoyl)lysine. ATP + (R)-Lipoate + Lipoyl-carrier protein E2 <=> Enzyme N6-(lipoyl)lysine + AMP + Diphosphate (R12449, EC 6.3.1.20). Catalysed by lipoate---protein ligase: B4589_010415.

Name of this pathway: Lipoic acid metabolism - Halolamina sp. CBA1230
KEGG pathway haln00785
Class: Metabolism > Metabolism of cofactors and vitamins

Modules complete in this genome
- Pyruvate oxidation, pyruvate => acetyl-CoA (M00307)
